Redox homeostasis > glutathione-based redox regulation > glutathione S-transferase activities > class zeta glutathione S-transferase
Secale cereale, MapMan bin assignment (PLAZA 5.0)

Identifier: 10.3.3.1
Parent bin: Redox homeostasis > glutathione-based redox regulation > glutathione S-transferase activities

Genes assigned to this bin (6):
- GWHGASIY024067
- GWHGASIY024504
- GWHGASIY027270
- GWHGASIY027271
- GWHGASIY041337
- GWHGASIY043901
